Lelliottia_amnigena_S20_bc20__testmultiplegenomes_RAST_fbamodel_SEED_model (TheMEMOLab/SalmonMicrobialGenomeAtlas_SMGA): Fatty acid biosynthesis
Organism: Lelliottia amnigena
35 reactions and 25 genes.
The model file names no subsystems; reactions are grouped by the subsystem or pathway that their identifiers have in BiGG, VMH, KEGG or MetaCyc, so a group may be only a fragment of its pathway.

reaction | equation | compartment | EC | gene rule | PMID
rxn05334_c0: (3R)-3-Hydroxybutanoyl-[acyl-carrier-protein] hydro-lyase | (R)-3-Hydroxyoctanoyl-[acyl-carrier protein] ⇌ H2O + (2E)-Octenoyl-[acp] | cytosol_0 | 2.3.1.85, 2.3.1.86, 4.2.1.58 | Lelliottia_amnigena_S20_bc20__testmultiplegenomes.RAST.CDS.509 or Lelliottia_amnigena_S20_bc20__testmultiplegenomes.RAST.CDS.7544 | -
rxn05325_c0: Octanoyl acyl carrier protein malonyl CoA C acyltransferasedecarboxylating oxoacyl and enoyl reducing | NADH + H+ + (2E)-Octenoyl-[acp] → NAD + Octanoyl-ACP | cytosol_0 | 1.3.1.9, 2.3.1.86 | Lelliottia_amnigena_S20_bc20__testmultiplegenomes.RAST.CDS.708 | -
rxn05343_c0: Octanoyl acyl carrier protein malonyl acyl carrier protein C acyltransferase decarboxylating | Octanoyl-ACP + Malonyl-acyl-carrierprotein- → CO2 + 3-oxodecanoyl-acp + ACP | cytosol_0 | 2.3.1.179, 2.3.1.180, 2.3.1.41 | Lelliottia_amnigena_S20_bc20__testmultiplegenomes.RAST.CDS.1104 or (Lelliottia_amnigena_S20_bc20__testmultiplegenomes.RAST.CDS.7259 or Lelliottia_amnigena_S20_bc20__testmultiplegenomes.RAST.CDS.7258) | -
rxn05338_c0: (3R)-3-Hydroxydecanoyl-[acyl-carrier-protein]:NADP+ oxidoreductase | NADP + (R)-3-Hydroxydecanoyl-[acyl-carrier protein] ⇌ NADPH + H+ + 3-oxodecanoyl-acp | cytosol_0 | 1.1.1.100, 2.3.1.85, 2.3.1.86 | Lelliottia_amnigena_S20_bc20__testmultiplegenomes.RAST.CDS.7261 | -
rxn05458_c0: Acyl carrier protein acetyltransferase | CoA + H+ + hexadecanoyl-acp ⇌ Palmitoyl-CoA + ACP | cytosol_0 | - | Lelliottia_amnigena_S20_bc20__testmultiplegenomes.RAST.CDS.3574 or Lelliottia_amnigena_S20_bc20__testmultiplegenomes.RAST.CDS.7262 or Lelliottia_amnigena_S20_bc20__testmultiplegenomes.RAST.CDS.3575 or Lelliottia_amnigena_S20_bc20__testmultiplegenomes.RAST.CDS.3576 | -
rxn05465_c0: Malonyl CoA acyl carrier protein S malonyltransferase | H+ + Malonyl-CoA + ACP ⇌ CoA + Malonyl-acyl-carrierprotein- | cytosol_0 | 2.3.1.39, 2.3.1.85, 2.3.1.86 | Lelliottia_amnigena_S20_bc20__testmultiplegenomes.RAST.CDS.7260 or (Lelliottia_amnigena_S20_bc20__testmultiplegenomes.RAST.CDS.3574 or Lelliottia_amnigena_S20_bc20__testmultiplegenomes.RAST.CDS.3575 or Lelliottia_amnigena_S20_bc20__testmultiplegenomes.RAST.CDS.7262 or Lelliottia_amnigena_S20_bc20__testmultiplegenomes.RAST.CDS.3576) | -
rxn05346_c0: butyryl acyl carrier protein malonyl acyl carrier protein C acyltransferase decarboxylating | Butyryl-ACP + Malonyl-acyl-carrierprotein- → CO2 + 3-Oxohexanoyl-[acp] + ACP | cytosol_0 | 2.3.1.179, 2.3.1.180, 2.3.1.41 | Lelliottia_amnigena_S20_bc20__testmultiplegenomes.RAST.CDS.1104 or (Lelliottia_amnigena_S20_bc20__testmultiplegenomes.RAST.CDS.7259 or Lelliottia_amnigena_S20_bc20__testmultiplegenomes.RAST.CDS.7258) | -
rxn05337_c0: (3R)-3-Hydroxyhexanoyl-[acyl-carrier-protein]:NADP+ oxidoreductase | NADP + D-3-Hydroxyhexanoyl-[acp] ⇌ NADPH + 3-Oxohexanoyl-[acp] | cytosol_0 | 1.1.1.100, 2.3.1.85, 2.3.1.86 | Lelliottia_amnigena_S20_bc20__testmultiplegenomes.RAST.CDS.7261 | -
rxn05349_c0: acetyl-CoA:[acyl-carrier-protein] S-acetyltransferase | Acetyl-CoA + ACP ⇌ CoA + Acetyl-ACP | cytosol_0 | 2.3.1.179, 2.3.1.180, 2.3.1.38 | Lelliottia_amnigena_S20_bc20__testmultiplegenomes.RAST.CDS.7260 | -
rxn05347_c0: Acyl acyl carrier protein malonyl acyl carrier protein C acyltransferase decarboxylating | Malonyl-acyl-carrierprotein- + Acetyl-ACP → CO2 + Acetoacetyl-ACP + ACP | cytosol_0 | 2.3.1.179, 2.3.1.180, 2.3.1.41 | Lelliottia_amnigena_S20_bc20__testmultiplegenomes.RAST.CDS.1104 or (Lelliottia_amnigena_S20_bc20__testmultiplegenomes.RAST.CDS.7259 or Lelliottia_amnigena_S20_bc20__testmultiplegenomes.RAST.CDS.7258) | -
rxn05339_c0: (3R)-3-Hydroxybutanoyl-[acyl-carrier protein]:NADP+ oxidoreductase | NADP + (R)-3-Hydroxybutanoyl-[acyl-carrier protein] ⇌ NADPH + Acetoacetyl-ACP | cytosol_0 | 1.1.1.100, 2.3.1.85, 2.3.1.86 | Lelliottia_amnigena_S20_bc20__testmultiplegenomes.RAST.CDS.7261 | -
rxn05350_c0: hexanoyl acyl carrier protein malonyl acyl carrier protein C acyltransferase decarboxylating | H+ + Hexanoyl-ACP + Malonyl-acyl-carrierprotein- → CO2 + 3-oxooctanoyl-acp + ACP | cytosol_0 | 2.3.1.179, 2.3.1.180, 2.3.1.41 | Lelliottia_amnigena_S20_bc20__testmultiplegenomes.RAST.CDS.1104 or (Lelliottia_amnigena_S20_bc20__testmultiplegenomes.RAST.CDS.7258 or Lelliottia_amnigena_S20_bc20__testmultiplegenomes.RAST.CDS.7259) | -
rxn05341_c0: (3R)-3-Hydroxyoctanoyl-[acyl-carrier-protein]:NADP+ oxidoreductase | NADP + (R)-3-Hydroxyoctanoyl-[acyl-carrier protein] ⇌ NADPH + H+ + 3-oxooctanoyl-acp | cytosol_0 | 1.1.1.100, 2.3.1.85, 2.3.1.86 | Lelliottia_amnigena_S20_bc20__testmultiplegenomes.RAST.CDS.7261 | -
rxn08766_c0: FabH | Acetyl-CoA + Malonyl-acyl-carrierprotein- → CoA + CO2 + Acetoacetyl-ACP | cytosol_0 | 2.3.1.180 | Lelliottia_amnigena_S20_bc20__testmultiplegenomes.RAST.CDS.7263 | -
rxn05348_c0: Decanoyl acyl carrier protein malonyl acyl carrier protein C acyltransferase decarboxylating | Decanoyl-ACP + Malonyl-acyl-carrierprotein- → CO2 + 3-oxododecanoyl-acp + ACP | cytosol_0 | 2.3.1.179, 2.3.1.180, 2.3.1.41 | Lelliottia_amnigena_S20_bc20__testmultiplegenomes.RAST.CDS.1104 or (Lelliottia_amnigena_S20_bc20__testmultiplegenomes.RAST.CDS.7259 or Lelliottia_amnigena_S20_bc20__testmultiplegenomes.RAST.CDS.7258) | -
rxn05340_c0: (3R)-3-Hydroxydodecanoyl-[acyl-carrier-protein]:NADP+ oxidoreductase | NADP + D-3-Hydroxydodecanoyl-[acp] ⇌ NADPH + 3-oxododecanoyl-acp | cytosol_0 | 1.1.1.100, 2.3.1.85, 2.3.1.86 | Lelliottia_amnigena_S20_bc20__testmultiplegenomes.RAST.CDS.7261 | -
rxn05345_c0: dodecanoyl acyl carrier protein malonyl acyl carrier protein C acyltransferase decarboxylating | Dodecanoyl-ACP + Malonyl-acyl-carrierprotein- → CO2 + 3-oxotetradecanoyl-acp + ACP | cytosol_0 | 2.3.1.179, 2.3.1.180, 2.3.1.41 | Lelliottia_amnigena_S20_bc20__testmultiplegenomes.RAST.CDS.1104 or (Lelliottia_amnigena_S20_bc20__testmultiplegenomes.RAST.CDS.7259 or Lelliottia_amnigena_S20_bc20__testmultiplegenomes.RAST.CDS.7258) | -
rxn05342_c0: 3R 3 Hydroxytetradecanoyl acyl carrier protein NADP plus oxidoreductase | NADP + HMA ⇌ NADPH + 3-oxotetradecanoyl-acp | cytosol_0 | 1.1.1.100, 2.3.1.85, 2.3.1.86 | Lelliottia_amnigena_S20_bc20__testmultiplegenomes.RAST.CDS.7261 | -
rxn05344_c0: Tetradecanoyl acyl carrier protein malonyl acyl carrier protein C acyltransferase decarboxylating | Myristoyl-ACP + Malonyl-acyl-carrierprotein- → CO2 + 3-oxohexadecanoyl-acp + ACP | cytosol_0 | 2.3.1.179, 2.3.1.180, 2.3.1.41 | Lelliottia_amnigena_S20_bc20__testmultiplegenomes.RAST.CDS.1104 or (Lelliottia_amnigena_S20_bc20__testmultiplegenomes.RAST.CDS.7259 or Lelliottia_amnigena_S20_bc20__testmultiplegenomes.RAST.CDS.7258) | -
rxn05336_c0: (3R)-3-Hydroxypalmitoyl-[acyl-carrier-protein]:NADP+ oxidoreductase | NADP + R-3-hydroxypalmitoyl-acyl-carrierprotein- ⇌ NADPH + 3-oxohexadecanoyl-acp | cytosol_0 | 1.1.1.100, 2.3.1.85, 2.3.1.86 | Lelliottia_amnigena_S20_bc20__testmultiplegenomes.RAST.CDS.7261 | -
rxn05329_c0: (3R)-3-Hydroxybutanoyl-[acyl-carrier-protein] hydro-lyase | (R)-3-Hydroxybutanoyl-[acyl-carrier protein] ⇌ H2O + But-2-enoyl-[acyl-carrier protein] | cytosol_0 | 4.2.1.58 | Lelliottia_amnigena_S20_bc20__testmultiplegenomes.RAST.CDS.509 or Lelliottia_amnigena_S20_bc20__testmultiplegenomes.RAST.CDS.7544 | -
rxn05322_c0: Butyryl acyl carrier protein malonyl CoA C acyltransferasedecarboxylating oxoacyl and enoyl reducing | NADH + 2 H+ + But-2-enoyl-[acyl-carrier protein] → NAD + Butyryl-ACP | cytosol_0 | 1.3.1.9, 2.3.1.86 | Lelliottia_amnigena_S20_bc20__testmultiplegenomes.RAST.CDS.708 | -
rxn05335_c0: (3R)-3-Hydroxypalmitoyl-[acyl-carrier-protein] hydro-lyase | HMA ⇌ H2O + (2E)-Tetradecenoyl-[acp] | cytosol_0 | 2.3.1.85, 2.3.1.86, 4.2.1.59 | Lelliottia_amnigena_S20_bc20__testmultiplegenomes.RAST.CDS.7544 | -
rxn05323_c0: Tetradecanoyl acyl carrier protein malonyl CoA C acyltransferasedecarboxylating oxoacyl and enoyl reducing | NADH + 2 H+ + (2E)-Tetradecenoyl-[acp] → NAD + Myristoyl-ACP | cytosol_0 | 1.3.1.9, 2.3.1.86 | Lelliottia_amnigena_S20_bc20__testmultiplegenomes.RAST.CDS.708 | -
rxn05330_c0: (3R)-3-Hydroxybutanoyl-[acyl-carrier-protein] hydro-lyase | D-3-Hydroxyhexanoyl-[acp] ⇌ H2O + (2E)-Hexenoyl-[acp] | cytosol_0 | 2.3.1.85, 2.3.1.86, 4.2.1.58 | Lelliottia_amnigena_S20_bc20__testmultiplegenomes.RAST.CDS.509 or Lelliottia_amnigena_S20_bc20__testmultiplegenomes.RAST.CDS.7544 | -
rxn05326_c0: Hexanoyl acyl carrier protein malonyl CoA C acyltransferasedecarboxylating oxoacyl and enoyl reducing | NADH + H+ + (2E)-Hexenoyl-[acp] → NAD + Hexanoyl-ACP | cytosol_0 | 1.3.1.9, 2.3.1.86 | Lelliottia_amnigena_S20_bc20__testmultiplegenomes.RAST.CDS.708 | -
rxn00947_c0: Palmitate:CoA ligase (AMP-forming) | ATP + CoA + Palmitate → PPi + AMP + H+ + Palmitoyl-CoA | cytosol_0 | 6.2.1.3 | Lelliottia_amnigena_S20_bc20__testmultiplegenomes.RAST.CDS.6694 or Lelliottia_amnigena_S20_bc20__testmultiplegenomes.RAST.CDS.2093 or Lelliottia_amnigena_S20_bc20__testmultiplegenomes.RAST.CDS.2090 or Lelliottia_amnigena_S20_bc20__testmultiplegenomes.RAST.CDS.2089 or Lelliottia_amnigena_S20_bc20__testmultiplegenomes.RAST.CDS.2092 or Lelliottia_amnigena_S20_bc20__testmultiplegenomes.RAST.CDS.2091 | -
rxn05331_c0: (3R)-3-Hydroxybutanoyl-[acyl-carrier-protein] hydro-lyase | D-3-Hydroxydodecanoyl-[acp] ⇌ H2O + (2E)-Dodecenoyl-[acp] | cytosol_0 | 2.3.1.85, 2.3.1.86, 4.2.1.58 | Lelliottia_amnigena_S20_bc20__testmultiplegenomes.RAST.CDS.509 or Lelliottia_amnigena_S20_bc20__testmultiplegenomes.RAST.CDS.7544 | -
rxn05324_c0: Dodecanoyl acyl carrier protein malonyl CoA C acyltransferasedecarboxylating oxoacyl and enoyl reducing | NADH + 2 H+ + (2E)-Dodecenoyl-[acp] → NAD + Dodecanoyl-ACP | cytosol_0 | 1.3.1.9, 2.3.1.86 | Lelliottia_amnigena_S20_bc20__testmultiplegenomes.RAST.CDS.708 | -
rxn00533_c0: Acetyl-CoA:carbon-dioxide ligase (ADP-forming) | ATP + Acetyl-CoA + H2CO3 → ADP + Phosphate + H+ + Malonyl-CoA | cytosol_0 | 6.4.1.2 | (Lelliottia_amnigena_S20_bc20__testmultiplegenomes.RAST.CDS.483 or Lelliottia_amnigena_S20_bc20__testmultiplegenomes.RAST.CDS.485 or Lelliottia_amnigena_S20_bc20__testmultiplegenomes.RAST.CDS.484 or Lelliottia_amnigena_S20_bc20__testmultiplegenomes.RAST.CDS.482 or Lelliottia_amnigena_S20_bc20__testmultiplegenomes.RAST.CDS.486) or Lelliottia_amnigena_S20_bc20__testmultiplegenomes.RAST.CDS.1112 | -
rxn05332_c0: (3R)-3-Hydroxypalmitoyl-[acyl-carrier-protein] hydro-lyase | R-3-hydroxypalmitoyl-acyl-carrierprotein- ⇌ H2O + (2E)-Hexadecenoyl-[acp] | cytosol_0 | 2.3.1.85, 2.3.1.86, 4.2.1.61 | Lelliottia_amnigena_S20_bc20__testmultiplegenomes.RAST.CDS.509 or Lelliottia_amnigena_S20_bc20__testmultiplegenomes.RAST.CDS.7544 | -
rxn05328_c0: Hexadecanoyl acyl carrier protein malonyl CoA C acyltransferasedecarboxylating oxoacyl and enoyl reducing | NADH + H+ + (2E)-Hexadecenoyl-[acp] → NAD + hexadecanoyl-acp | cytosol_0 | 1.3.1.9, 2.3.1.86 | Lelliottia_amnigena_S20_bc20__testmultiplegenomes.RAST.CDS.708 | -
rxn05333_c0: (3R)-3-Hydroxybutanoyl-[acyl-carrier-protein] hydro-lyase | (R)-3-Hydroxydecanoyl-[acyl-carrier protein] ⇌ H2O + H+ + (2E)-Decenoyl-[acp] | cytosol_0 | 2.3.1.85, 2.3.1.86, 4.2.1.58 | Lelliottia_amnigena_S20_bc20__testmultiplegenomes.RAST.CDS.7544 | -
rxn05327_c0: Decanoyl acyl carrier protein malonyl CoA C acyltransferasedecarboxylating oxoacyl and enoyl reducing | NADH + 2 H+ + (2E)-Decenoyl-[acp] → NAD + Decanoyl-ACP | cytosol_0 | 1.3.1.9, 2.3.1.86 | Lelliottia_amnigena_S20_bc20__testmultiplegenomes.RAST.CDS.708 | -
rxn07455_c0: decenoyl-[acyl-carrier-protein] delta2-trans-delta3-cis-isomerase | (2E)-Decenoyl-[acp] ⇌ cis-3-Decenoyl-[acyl-carrier protein] | cytosol_0 | 5.3.3.14 | Lelliottia_amnigena_S20_bc20__testmultiplegenomes.RAST.CDS.7544 or Lelliottia_amnigena_S20_bc20__testmultiplegenomes.RAST.CDS.7544 | -

Genes: Lelliottia_amnigena_S20_bc20__testmultiplegenomes.RAST.CDS.509, Lelliottia_amnigena_S20_bc20__testmultiplegenomes.RAST.CDS.7544, Lelliottia_amnigena_S20_bc20__testmultiplegenomes.RAST.CDS.1104, Lelliottia_amnigena_S20_bc20__testmultiplegenomes.RAST.CDS.7259, Lelliottia_amnigena_S20_bc20__testmultiplegenomes.RAST.CDS.7258, Lelliottia_amnigena_S20_bc20__testmultiplegenomes.RAST.CDS.708, Lelliottia_amnigena_S20_bc20__testmultiplegenomes.RAST.CDS.7263, Lelliottia_amnigena_S20_bc20__testmultiplegenomes.RAST.CDS.3574, Lelliottia_amnigena_S20_bc20__testmultiplegenomes.RAST.CDS.7262, Lelliottia_amnigena_S20_bc20__testmultiplegenomes.RAST.CDS.3575, Lelliottia_amnigena_S20_bc20__testmultiplegenomes.RAST.CDS.3576, Lelliottia_amnigena_S20_bc20__testmultiplegenomes.RAST.CDS.7261, Lelliottia_amnigena_S20_bc20__testmultiplegenomes.RAST.CDS.7260, Lelliottia_amnigena_S20_bc20__testmultiplegenomes.RAST.CDS.6694, Lelliottia_amnigena_S20_bc20__testmultiplegenomes.RAST.CDS.2093, Lelliottia_amnigena_S20_bc20__testmultiplegenomes.RAST.CDS.2090, Lelliottia_amnigena_S20_bc20__testmultiplegenomes.RAST.CDS.2089, Lelliottia_amnigena_S20_bc20__testmultiplegenomes.RAST.CDS.2092, Lelliottia_amnigena_S20_bc20__testmultiplegenomes.RAST.CDS.2091, Lelliottia_amnigena_S20_bc20__testmultiplegenomes.RAST.CDS.483, Lelliottia_amnigena_S20_bc20__testmultiplegenomes.RAST.CDS.485, Lelliottia_amnigena_S20_bc20__testmultiplegenomes.RAST.CDS.484, Lelliottia_amnigena_S20_bc20__testmultiplegenomes.RAST.CDS.482, Lelliottia_amnigena_S20_bc20__testmultiplegenomes.RAST.CDS.486, Lelliottia_amnigena_S20_bc20__testmultiplegenomes.RAST.CDS.1112